Regulation of CDH1 Expression and Function

Organism: Sus scrofa
Source: Reactome R-SSC-9764265

Inferred computationally, by protein orthology, from the curated human pathway; names of forms and residue numbers follow that pathway's proteins.

PMID: 22850631, 28507022, 16751808, 38045551, 10662767, 31547193, 20053763, 25276428

Parent pathway: Regulation of Expression and Function of Type I Classical Cadherins
Contains the pathways:
- Regulation of CDH1 Function
- Regulation of CDH1 Gene Transcription
- Regulation of CDH1 posttranslational processing and trafficking to plasma membrane

Genes (sub-pathways included) (104): A0A286ZS34, A0A8W4FCQ5, ADRM1, ARHGAP32, BANP, CANX, CBLL1, CSNK2A1, CSNK2A2, CTBP1, CTBP2, CTNNA1, CTNNB1, CTNND1, DAD1, DDOST, DNM2, DNTTIP1, EED, EPS15, EZH2, FURIN, FYN, GANAB, H2AB2, H2AC14, H2AC18, H2AC20, H2AC6, H2AC8, H2AJ, H2AX, H2AZ2, H2BC11, H2BC12, H2BC21, H2BC26, H2BC5, H2BC8, H3-3A, H3C14, H3C4, H4C11, HDAC1, HDAC2, I3L5Z1, JUP, KDM1A, KMT5A, LOC100155267, LY6G5B, MDM2, MOGS, MTBP, OSTC, PCSK6, PCSK7, PIP5K1C, POMT1, POMT2, PRKCSH, PSMA3, PSMA6, PSMA7, PSMB1, PSMB2, PSMB3, PSMB7, PSMC1, PSMC2, PSMC3, PSMC4, PSMC6, PSMD1, PSMD11, PSMD12, PSMD13, PSMD14, PSMD2, PSMD3, PSMD6, PSMD7, PSMD8, RACK1, RBBP7, RPN1, RPN2, RPS27A, SEC11A, SMARCA4, SPCS1, SPCS2, SPCS3, SRC, STT3A, SUZ12, TLE1, TMEM258, TWIST1, UBA52, UBC, VCL, ZEB1, ZMYM2